Class A/1 (Rhodopsin-like receptors)

Organism: Schizosaccharomyces pombe
Source: Reactome R-SPO-373076; GO: G protein-coupled receptor signaling pathway (GO:0007186)

Inferred computationally, by protein orthology, from the curated human pathway; names of forms and residue numbers follow that pathway's proteins.

PMID: 12429062, 16902930

Parent pathway: GPCR ligand binding
Child pathways:
- Lysosphingolipid and LPA receptors

Genes (sub-pathways included) (1): dpp1